Pentose and glucuronate interconversion in Pseudarthrobacter phenanthrenivorans Sphe3

Class: Carbohydrate metabolism. Proteins placed by automatic annotation (unreviewed entries).

Member: glucuronate isomerase (EC 5.3.1.12). Genes: Asphe3_06840 (F0MBL1)
  D-glucuronate = D-fructuronate [RHEA:13049]
